Pathway: Butanoate metabolism - Rhizobium lusitanum
KEGG pathway rls00650
Organism: Rhizobium lusitanum (Prokaryotes > Bacteria > Alphaproteobacteria > Rhizobium)
Derived from the reference map by orthology, which does not show that the pathway is active here.
Class: Metabolism > Carbohydrate metabolism

## GABA (gamma-Aminobutyrate) shunt (module M00027, partly present)
1) L-Glutamate => 4-Aminobutanoate. Reaction R00261. No gene is listed for this step.
2) 4-Aminobutanoate <=> Succinate semialdehyde. 4-Aminobutanoate + 2-Oxoglutarate <=> Succinate semialdehyde + L-Glutamate (R01648, EC 2.6.1.19). Catalysed by 4-aminobutyrate aminotransferase: HB780_26230; 4-aminobutyrate aminotransferase / (S)-3-amino-2-methylpropionate transaminase / 5-aminovalerate transaminase: HB780_24410. Alternatively: 4-Aminobutanoate + Pyruvate <=> Succinate semialdehyde + L-Alanine (R10178, EC 2.6.1.96). Catalysed by 4-aminobutyrate---pyruvate transaminase: HB780_06425.
3) Succinate semialdehyde => Succinate. Succinate semialdehyde + NAD+ + H2O <=> Succinate + NADH + H+ (R00713, EC 1.2.1.16). Catalysed by succinate-semialdehyde dehydrogenase / glutarate-semialdehyde dehydrogenase: HB780_07020, gabD (HB780_12615), HB780_26225. Alternatively: Succinate semialdehyde + NADP+ + H2O <=> Succinate + NADPH + H+ (R00714, EC 1.2.1.16, 1.2.1.79). Catalysed by succinate-semialdehyde dehydrogenase / glutarate-semialdehyde dehydrogenase: HB780_07020, gabD, HB780_26225.

## Further reactions
  Acetyl-CoA <=> Acetoacetyl-CoA. 2 Acetyl-CoA <=> CoA + Acetoacetyl-CoA (R00238, EC 2.3.1.9). Catalysed by acetyl-CoA C-acetyltransferase: HB780_24635, HB780_28755.
  Acetoacetate <=> (R)-3-Hydroxybutanoate. (R)-3-Hydroxybutanoate + NAD+ <=> Acetoacetate + NADH + H+ (R01361, EC 1.1.1.30). Catalysed by 3-hydroxybutyrate dehydrogenase: HB780_19570.
  Acetoacetate => Acetoacetyl-CoA. ATP + Acetoacetate + CoA <=> AMP + Diphosphate + Acetoacetyl-CoA (R01357, EC 6.2.1.16). Catalysed by acetoacetyl-CoA synthetase: HB780_29305.
  Succinate <=> Fumarate. Quinone + Succinate <=> Hydroquinone + Fumarate (R02164, EC 1.3.5.1). Catalysed by succinate dehydrogenase flavoprotein subunit: HB780_23835; succinate dehydrogenase iron-sulfur subunit: HB780_23830; succinate dehydrogenase cytochrome b subunit: sdhC (HB780_23845); succinate dehydrogenase membrane anchor subunit: sdhD (HB780_23840).
  (R)-Malate <=> Pyruvate. (R)-Malate + NAD+ <=> Pyruvate + CO2 + NADH + H+ (R00215, EC 1.1.1.83). Catalysed by tartrate dehydrogenase/decarboxylase / D-malate dehydrogenase: HB780_03840, HB780_07025.
  Pyruvate => (S)-2-Acetolactate. (S)-2-Acetolactate + CO2 <=> 2 Pyruvate (R00226, EC 2.2.1.6). Catalysed by acetolactate synthase I/II/III large subunit: HB780_13730, HB780_17670, HB780_18175; acetolactate synthase I/III small subunit: ilvN (HB780_17665).
  (R)-Acetoin <=> (R,R)-Butane-2,3-diol. (R,R)-Butane-2,3-diol + NAD+ <=> (R)-Acetoin + NADH + H+ (R02946, EC 1.1.1.4). Catalysed by meso-butanediol dehydrogenase / (S,S)-butanediol dehydrogenase / diacetyl reductase: HB780_11340.
  Diacetyl => (R)-Acetoin. (R)-Acetoin + NAD+ <=> Diacetyl + NADH + H+ (R02855, EC 1.1.1.303). Catalysed by meso-butanediol dehydrogenase / (S,S)-butanediol dehydrogenase / diacetyl reductase: HB780_11340.
  Diacetyl => (S)-Acetoin. Diacetyl + NADH + H+ <=> (S)-Acetoin + NAD+ (R09078, EC 1.1.1.304). Catalysed by meso-butanediol dehydrogenase / (S,S)-butanediol dehydrogenase / diacetyl reductase: HB780_11340.
  (S)-Acetoin <=> (S,S)-Butane-2,3-diol. (S,S)-Butane-2,3-diol + NAD+ <=> (S)-Acetoin + NADH + H+ (R03707, EC 1.1.1.76). Catalysed by meso-butanediol dehydrogenase / (S,S)-butanediol dehydrogenase / diacetyl reductase: HB780_11340.
  Butanal => Butanoyl-CoA. Butanal + CoA + NAD+ <=> Butanoyl-CoA + NADH + H+ (R01172, EC 1.2.1.10). Catalysed by acetaldehyde dehydrogenase: HB780_13250.
  Crotonoyl-CoA <=> (S)-3-Hydroxybutanoyl-CoA. (S)-3-Hydroxybutanoyl-CoA <=> Crotonoyl-CoA + H2O (R03026, EC 4.2.1.17). Catalysed by enoyl-CoA hydratase: HB780_27945; 3-hydroxyacyl-CoA dehydrogenase / enoyl-CoA hydratase / 3-hydroxybutyryl-CoA epimerase: HB780_28760.
  (S)-3-Hydroxybutanoyl-CoA <=> Acetoacetyl-CoA. (S)-3-Hydroxybutanoyl-CoA + NAD+ <=> Acetoacetyl-CoA + NADH + H+ (R01975, EC 1.1.1.35). Catalysed by 3-hydroxyacyl-CoA dehydrogenase / enoyl-CoA hydratase / 3-hydroxybutyryl-CoA epimerase: HB780_28760.
  (S)-3-Hydroxybutanoyl-CoA <=> Acetoacetyl-CoA. (S)-3-Hydroxybutanoyl-CoA + NADP+ <=> Acetoacetyl-CoA + NADPH + H+ (R01976, EC 1.1.1.157). Catalysed by 3-hydroxybutyryl-CoA dehydrogenase: HB780_09260, HB780_23275.
  (S)-3-Hydroxybutanoyl-CoA <=> (R)-3-Hydroxybutanoyl-CoA (R03276, EC 5.1.2.3). Catalysed by 3-hydroxyacyl-CoA dehydrogenase / enoyl-CoA hydratase / 3-hydroxybutyryl-CoA epimerase: HB780_28760.
  (R)-3-Hydroxybutanoyl-CoA <=> Acetoacetyl-CoA. (R)-3-Hydroxybutanoyl-CoA + NADP+ <=> Acetoacetyl-CoA + NADPH + H+ (R01977, EC 1.1.1.36). Catalysed by acetoacetyl-CoA reductase: phbB (HB780_25090).
  (R)-3-Hydroxybutanoyl-CoA <=> Poly-beta-hydroxybutyrate. n (R)-3-Hydroxybutanoyl-CoA <=> Poly-beta-hydroxybutyrate + n CoA (R04254, EC 2.3.1.304). Catalysed by poly[(R)-3-hydroxyalkanoate] polymerase subunit PhaC: phaC (HB780_15075).
  Poly-beta-hydroxybutyrate <=> (R)-3-((R)-3-Hydroxybutanoyloxy)butanoate. Poly-beta-hydroxybutyrate + H2O <=> Poly[(R)-3-hydroxybutanoate]x + (R)-3-((R)-3-Hydroxybutanoyloxy)butanoate (R05118, EC 3.1.1.75). Catalysed by poly(3-hydroxybutyrate) depolymerase: HB780_25910.
  Maleic acid <=> Fumarate (R01087, EC 5.2.1.1). Catalysed by maleate isomerase: HB780_00080.
  meso-2,3-Butanediol <=> (R)-Acetoin. meso-2,3-Butanediol + NAD+ <=> (R)-Acetoin + NADH + H+ (R10505, EC 1.1.1.-). Catalysed by meso-butanediol dehydrogenase / (S,S)-butanediol dehydrogenase / diacetyl reductase: HB780_11340.
